Bacterial secretion system - Streptomyces dangxiongensis
KEGG pathway sdd03070
Organism: Streptomyces dangxiongensis (Prokaryotes > Bacteria > Actinomycetota > Streptomyces)
Derived from the reference map by orthology, which does not show that the pathway is active here.
Class: Environmental Information Processing > Membrane transport

Gram-negative bacteria secrete a wide range of proteins whose functions include biogenesis of organelles, such as pilli and flagella, nutrient acquisition, virulence, and efflux of drugs and other toxins. Six distinct secretion systems have been shown to mediate protein export through the inner and outer membranes of Gram-negative bacteria. These pathways are highly conserved throughout the Gram-negative bacterial species. In Gram-positive bacteria, secreted proteins are commonly translocated across the single membrane by the Sec pathway or the two-arginine (Tat) pathway.

Genes:
- secD (D9753_29355): protein translocase subunit SecD [K03072]
- secF (D9753_29360): protein translocase subunit SecF [K03074]
- secE (D9753_14465): preprotein translocase subunit SecE [K03073]
- secG (D9753_26965): preprotein translocase subunit SecG [K03075]
- secY (D9753_14280): preprotein translocase subunit SecY [K03076]
- yajC (D9753_29350): preprotein translocase subunit YajC [K03210]
- yidC (D9753_17690): membrane protein insertase YidC [K03217]
- yidC (D9753_22170): membrane protein insertase YidC [K03217]
- secA (D9753_21505): preprotein translocase subunit SecA [K03070; EC 7.4.2.8]
- ftsY (D9753_10080): signal recognition particle-docking protein FtsY [K03110]
- D9753_10050: signal recognition particle protein [K03106; EC 3.6.5.4]
- D9753_28710: Sec-independent protein translocase subunit TatA [K03116]
- D9753_12335: Sec-independent protein translocase subunit TatB [K03117]
- tatC (D9753_28715): twin-arginine translocase subunit TatC [K03118]
